MapMan bin: RNA processing > RNA modification > acetylation > adaptor protein
Species: Elaeis guineensis
Database: MapMan bin assignment (PLAZA 5.0)
Identifier: 16.5.9.2
Parent bin: RNA processing > RNA modification > acetylation

Genes assigned to this bin (1):
- p5.00_sc00032_p0098
